Organism: Zostera marina. Proteins placed by automatic annotation (unreviewed entries).

Other members. Genes: ZOSMA_56G00650 (A0A0K9NVP6)

Pathway: 7,8-dihydroneopterin triphosphate biosynthesis (cofactor biosynthesis) in Zostera marina.
